Secondary metabolism > betaines > glycinebetaine biosynthesis > betaine-aldehyde dehydrogenase
Secale cereale, MapMan bin assignment (PLAZA 5.0)

Identifier: 9.3.1.2
Parent bin: Secondary metabolism > betaines > glycinebetaine biosynthesis

Genes assigned to this bin (4):
GWHGASIY006360 GWHGASIY009195 GWHGASIY025165 GWHGASIY033996
